# NEO1
Organism: Pan troglodytes

Ligands in cell-cell communication lists:
1. CBLN4: listed by ConnectomeDB2025; inferred from the human pair; PMID 35544694
2. NTN1: listed by ConnectomeDB2025; inferred from the human pair; PMID 12636918
3. NTN3: listed by ConnectomeDB2025; inferred from the human pair; PMID 10366627, 15520228
4. NTN4: listed by ConnectomeDB2025; inferred from the human pair; PMID 18719102
5. RGMA: listed by ConnectomeDB2025; inferred from the human pair; PMID 15258590
6. RGMB: listed by ConnectomeDB2025; inferred from the human pair; PMID 19944164